Phenylalanine metabolism - Alkalihalobacillus phoenicis
KEGG pathway aphe00360
Organism: Alkalihalobacillus phoenicis (Prokaryotes > Bacteria > Bacilli > Alkalihalobacillus)
Genes are placed on KEGG's reference pathway by orthology. The organism may not use every step.
Only part of this genome's gene assignments is listed here.
Class: Metabolism > Amino acid metabolism

Reactions
  Phenylpyruvate <=> L-Phenylalanine. L-Phenylalanine + 2-Oxoglutarate <=> Phenylpyruvate + L-Glutamate (R00694, EC 2.6.1.9). Catalysed by histidinol-phosphate aminotransferase: hisC (AA0017_07425).
  L-Phenylalanine <=> Phenylpyruvate. L-Phenylalanine + H2O + NAD+ <=> Phenylpyruvate + Ammonia + NADH + H+ (R00688, EC 1.4.1.20). Catalysed by phenylalanine dehydrogenase: AA0017_15695.
